Nitrogen metabolism in Planococcus chinensis
Subsystem of 272917.10 (emmamglass/ProbioticsAndWomensHealth), a genome-scale metabolic model of Planococcus chinensis. It holds 4 reactions and 14 genes.
The model file names no subsystems; reactions are grouped by the subsystem or pathway that their identifiers have in BiGG, VMH, KEGG or MetaCyc, so a group may be only a fragment of its pathway.
The model names genes by KEGG entries, such as amic:Ami3637_09295. These are probably homologs, not this organism's own genes.

1. ethylnitronate:oxygen 2-oxidoreductase (nitrite-forming), EC 1.13.12.16
   Ethylnitronate + O2 + H+ + FMNH2 <=> Acetaldehyde + Nitrite + H2O + FMN  (cytosol)
   Genes: amic:Ami3637_09295 or abut:Ami103574_14870 or pln:Plano_0317 or pdg:BCM40_02325

2. Nitrite:ferredoxin oxidoreductase, EC 1.7.7.2
   H2O + Nitrite + 2 Oxidizedferredoxin <=> Nitrate + 3 H+ + 2 Reducedferredoxin  (cytosol)
   Genes: beo:BEH_01170

3. reduced ferredoxin:dinitrogen oxidoreductase (ATP-hydrolysing), EC 1.18.6.1
   N2 + 16 H2O + 16 ATP + 8 Reducedferredoxin <=> 16 ADP + 16 Phosphate + 2 NH3 + 6 H+ + 8 Oxidizedferredoxin + H2  (cytosol)
   Genes: cdrk:B9W14_14060 or mthr:MSTHT_0087

4. ATP:carbamate phosphotransferase, EC 2.7.2.2
   Carbamate + ATP <=> ADP + Carbamoylphosphate  (cytosol)
   Genes: bpb:bpr_I2540 or ctc:CTC_01706 or pgq:FK545_07615 or pfae:AJGP001_11615 or haxi:HAALTHF_04080n or play:DNR44_003375 or pgq:FK545_00485